Organism: Anoxybacteroides voinovskiense. Proteins placed by automatic annotation (unreviewed entries).

Sub-pathway: N(2)-acetyl-L-ornithine from L-glutamate
Step 1 of 4: amino-acid N-acetyltransferase (EC 2.3.1.1); glutamate N-acetyltransferase (EC 2.3.1.35). Genes: argJ (GGR02_002171, A0A840DS13)
  L-glutamate + acetyl-CoA = N-acetyl-L-glutamate + CoA + H(+) [RHEA:24292]
  N(2)-acetyl-L-ornithine + L-glutamate = N-acetyl-L-glutamate + L-ornithine [RHEA:15349]
Step 2 of 4: acetylglutamate kinase (EC 2.7.2.8). Genes: argB (GGR02_002172, A0A840DZJ1)
  N-acetyl-L-glutamate + ATP = N-acetyl-L-glutamyl 5-phosphate + ADP [RHEA:14629]
Step 3 of 4: N-acetyl-gamma-glutamyl-phosphate reductase (EC 1.2.1.38). Genes: argC (GGR02_002170, A0A840DMW0)
  N-acetyl-L-glutamate 5-semialdehyde + phosphate + NADP(+) = N-acetyl-L-glutamyl 5-phosphate + NADPH + H(+) [RHEA:21588]
Step 4 of 4: acetylornithine transaminase (EC 2.6.1.11). Genes: argD (GGR02_002173, A0A840DVG8)
  N(2)-acetyl-L-ornithine + 2-oxoglutarate = N-acetyl-L-glutamate 5-semialdehyde + L-glutamate [RHEA:18049]

Sub-pathway: carbamoyl phosphate from bicarbonate
Step 1 of 1: carbamoyl-phosphate synthase (glutamine-hydrolyzing) (EC 6.3.5.5). Genes: carA (GGR02_000324, A0A840DR89), carA (GGR02_002174, A0A840DWM0)
  hydrogencarbonate + L-glutamine + 2 ATP + H2O = carbamoyl phosphate + L-glutamate + 2 ADP + phosphate + 2 H(+) [RHEA:18633]
  L-glutamine + H2O = L-glutamate + NH4(+) [RHEA:15889]
Step 1 of 1: carbamoyl-phosphate synthase (glutamine-hydrolyzing) (EC 6.3.5.5); carbamoyl-phosphate synthase (ammonia) (EC 6.3.4.16). Genes: carB (GGR02_000325, A0A840DSP7), carB (GGR02_002175, A0A840DY10)
  hydrogencarbonate + L-glutamine + 2 ATP + H2O = carbamoyl phosphate + L-glutamate + 2 ADP + phosphate + 2 H(+) [RHEA:18633]
  hydrogencarbonate + NH4(+) + 2 ATP = carbamoyl phosphate + 2 ADP + phosphate + 2 H(+) [RHEA:18029]

Sub-pathway: L-arginine from L-ornithine and carbamoyl phosphate
Step 2 of 3: argininosuccinate synthase (EC 6.3.4.5). Genes: argG (GGR02_002561, A0A840DXP2)
  L-citrulline + L-aspartate + ATP = 2-(N(omega)-L-arginino)succinate + AMP + diphosphate + H(+) [RHEA:10932]
Step 3 of 3: argininosuccinate lyase (EC 4.3.2.1). Genes: argH (GGR02_002560, A0A840DWE1)
  2-(N(omega)-L-arginino)succinate = fumarate + L-arginine [RHEA:24020]

Not placed at a step:
Other members. Genes: argR (GGR02_003120, A0A840DQL0), argR (GGR02_002890, A0A840E022)

Pathway: L-arginine biosynthesis (amino-acid biosynthesis) in Anoxybacteroides voinovskiense.
